RNA processing > RNA surveillance > exosome complex > associated co-factor activities > SUPERKILLER (SKI) regulation complex > component SKI3
Hordeum vulgare, MapMan bin assignment (PLAZA 5.0)

Identifier: 16.4.1.2.6.2
Parent bin: RNA processing > RNA surveillance > exosome complex > associated co-factor activities > SUPERKILLER (SKI) regulation complex

Genes assigned to this bin (1):
- Horvu_MOREX_1H01G338100
